Iron-sulfur cluster biosynthesis in Duganella fentianensis

Class: Cofactor biosynthesis. Proteins placed by automatic annotation (unreviewed entries).

Member: cysteine desulfurase (EC 2.8.1.7). Genes: iscS (GTP23_08665, A0A845HVU4)
  (sulfur carrier)-H + L-cysteine = (sulfur carrier)-SH + L-alanine [RHEA:43892]
